A KEGG organism pathway
Organism: Bartonella clarridgeiae (Prokaryotes > Bacteria > Alphaproteobacteria > Bartonella)
The steps and any description are KEGG's general ones. This genome's genes are matched to them by orthology.

Reactions
- 1-Acyl-sn-glycerol 3-phosphate => Phosphatidate. Phosphatidate + CoA <=> 1-Acyl-sn-glycerol 3-phosphate + Acyl-CoA (R02241, EC 2.3.1.51). Catalysed by 1-acyl-sn-glycerol-3-phosphate acyltransferase: plsC (BARCL_1349).
- Acyl phosphate + sn-Glycerol 3-phosphate => 1-Acyl-sn-glycerol 3-phosphate. Acyl phosphate + sn-Glycerol 3-phosphate <=> 1-Acyl-sn-glycerol 3-phosphate + Orthophosphate (R12241, EC 2.3.1.275). Catalysed by acyl phosphate:glycerol-3-phosphate acyltransferase: BARCL_0790.
- D-Glyceraldehyde <=> D-Glycerate. D-Glyceraldehyde + NAD+ + H2O <=> D-Glycerate + NADH + H+ (R01752, EC 1.2.1.3). Catalysed by aldehyde dehydrogenase (NAD+): aldA (BARCL_0229).
- Acyl-[acyl-carrier protein] => Acyl phosphate. Acyl-[acyl-carrier protein] + Orthophosphate <=> Acyl phosphate + Acyl-carrier protein (R12240, EC 2.3.1.274). Catalysed by phosphate acyltransferase: plsX (BARCL_0820).

Name of this pathway: Glycerolipid metabolism - Bartonella clarridgeiae
KEGG pathway bcd00561
Class: Metabolism > Lipid metabolism
